DNA damage response > homologous recombination repair (HR) > BRCA1-BARD1 DNA-damage response heterodimer > component BRCA1/BARD1
Setaria italica, MapMan bin assignment (PLAZA 5.0)

Identifier: 14.3.1.1
Parent bin: DNA damage response > homologous recombination repair (HR) > BRCA1-BARD1 DNA-damage response heterodimer

Genes assigned to this bin (4):
Seita.3G183600 Seita.5G263700 Seita.3G199900 Seita.7G163500
